One subsystem of Gut microbiome atlas model msp_0267, a genome-scale metabolic model of unclassified Bacteroides (metagenomic species pangenome msp_0267): 13 reactions.
The model file names no subsystems; reactions are grouped by the subsystem or pathway that their identifiers have in BiGG, VMH, KEGG or MetaCyc, so a group may be only a fragment of its pathway.

1. Oxalosuccinate:NADP+ oxidoreductase (decarboxylating), EC 1.1.1.42
   H+ + Oxalosuccinate -> CO2 + 2-Oxoglutarate  (cytosol)

2. 2-Oxoglutarate:Thiamin diphosphate 2-oxidoreductase(decarboxylating, EC 1.2.4.2
   2-Oxoglutarate + TPP + H+ -> CO2 + 3-Carboxy-1-hydroxypropyl-ThPP  (cytosol)

3. 3-Carboxy-1-hydroxypropyl-ThPP:lipoamde, EC 1.2.4.2
   Lipoamide + 3-Carboxy-1-hydroxypropyl-ThPP -> TPP + S-Succinyldihydrolipoamide  (cytosol)

4. succinyl-CoA:enzyme N6-(dihydrolipoyl)lysine S-succinyltransferase, EC 2.3.1.61
   Succinyl-CoA + Dihydrolipoamide <-> CoA + S-Succinyldihydrolipoamide  (cytosol)

5. 2-oxoglutarate:ferredoxin oxidoreductase (decarboxylating), EC 1.2.7.3
   CoA + 2-Oxoglutarate + 2 Oxidizedferredoxin -> CO2 + 2 H+ + Succinyl-CoA + 2 Reducedferredoxin  (cytosol)

6. (S)-malate:NAD+ oxidoreductase, EC 1.1.1.37
   NAD + L-Malate <-> NADH + Oxaloacetate + H+  (cytosol)

7. Pyruvate:carbon-dioxide ligase (ADP-forming), EC 6.4.1.1
   ATP + Pyruvate + H2CO3 <-> ADP + Phosphate + Oxaloacetate + H+  (cytosol)

8. Citrate oxaloacetate-lyase ((pro-3S)-CH2COO- -> acetyl-CoA), EC 2.3.3.1, 2.3.3.3, 4.1.3.7
   H2O + Acetyl-CoA + Oxaloacetate -> CoA + H+ + Citrate  (cytosol)

9. citrate hydro-lyase, EC 4.2.1.3, 4.2.1.4
   Citrate <-> H2O + cis-Aconitate  (cytosol)

10. isocitrate hydro-lyase, EC 4.2.1.3
   Isocitrate <-> H2O + cis-Aconitate  (cytosol)

11. (S)-Malate hydro-lyase, EC 4.2.1.2
   L-Malate <-> H2O + Fumarate  (cytosol)

12. Succinate:ubiquinone oxidoreductase, EC 1.3.5.1
   Succinate + Q <-> Fumarate + QH2  (cytosol)

13. Isocitrate:NADP+ oxidoreductase (decarboxylating), EC 1.1.1.42
   NADPH + H+ + Oxalosuccinate -> NADP + Isocitrate  (cytosol)

Subsystem: Citrate cycle (TCA cycle)